Organism: Aegicerativicinus sediminis SM2-F, genome GCF_015476115.1 (Bacteroidota); 8 of 12 orthologous groups of one pathway present.

- AtpA, FoF1-type ATP synthase, alpha subunit (COG0056; EC 7.1.2.2): ISU00_RS06100 (WP_228853163.1, 526 aa)
  ATP + H2O + 4 H(+)(in) = ADP + phosphate + 5 H(+)(out)
- AtpD, FoF1-type ATP synthase, beta subunit (COG0055; EC 7.1.2.2): ISU00_RS08320 (WP_228853598.1, 502 aa)
  ATP + H2O + 4 H(+)(in) = ADP + phosphate + 5 H(+)(out)
- AtpG, FoF1-type ATP synthase, gamma subunit (COG0224; EC 7.1.2.2): ISU00_RS06105 (WP_228853164.1, 286 aa)
  ATP + H2O + 4 H(+)(in) = ADP + phosphate + 5 H(+)(out)
- AtpH, FoF1-type ATP synthase, delta subunit (COG0712; EC 7.1.2.2): ISU00_RS06095 (WP_228853162.1, 178 aa)
  ATP + H2O + 4 H(+)(in) = ADP + phosphate + 5 H(+)(out)
- AtpC, FoF1-type ATP synthase, epsilon subunit (COG0355; EC 7.1.2.2): ISU00_RS08315 (WP_228853597.1, 92 aa)
  ATP + H2O + 4 H(+)(in) = ADP + phosphate + 5 H(+)(out)
- AtpB, FoF1-type ATP synthase, membrane subunit a (COG0356; EC 7.1.2.2): ISU00_RS06080 (WP_228853159.1, 371 aa)
  ATP + H2O + 4 H(+)(in) = ADP + phosphate + 5 H(+)(out)
- AtpF, FoF1-type ATP synthase, membrane subunit b or b' (COG0711; EC 7.1.2.2): ISU00_RS06090 (WP_228853161.1, 164 aa)
  ATP + H2O + 4 H(+)(in) = ADP + phosphate + 5 H(+)(out)
- AtpE, FoF1-type ATP synthase, membrane subunit c/Archaeal/vacuolar-type H+-ATPase, subunit K (COG0636; EC 7.1.2.2): ISU00_RS06085 (WP_228853160.1, 69 aa)
  ATP + H2O + 4 H(+)(in) = ADP + phosphate + 5 H(+)(out)
Not found in this genome: AtpI (COG3312), AtpZ (COG5336), Atp1 (COG5756), AtpR (COG5757)

Pathway or system: FoF1-type ATP synthase.
